Organism: Liquorilactobacillus satsumensis DSM 16230 = JCM 12392. Proteins placed by automatic annotation (unreviewed entries).

Sub-pathway: XMP from IMP
Step 1 of 1: IMP dehydrogenase (EC 1.1.1.205). Genes: guaB (FD50_GL000298, A0A0R1V1N0)
  IMP + NAD(+) + H2O = XMP + NADH + H(+) [RHEA:11708]

Pathway: XMP biosynthesis via de novo pathway (purine metabolism) in Liquorilactobacillus satsumensis DSM 16230 = JCM 12392.
